Nol10
Organism: Rattus norvegicus (translated from human by orthology)
Identifier: Q66H99
Protein name: Nucleolar protein 10

Regulation collected from pathway and interaction resources:
1. Myc (Myc proto-oncogene protein) activates Nol10 [SPIKE; PMID 17093053]
2. A0A0G2JSI8 regulates transcription of Nol10 [HTRIdb; PMID 20610535]
3. Foxp3 regulates transcription of Nol10 [HTRIdb; PMID 20554955]